Nucleotide interconversion in Lachnospiraceae nov ERR2230144
Subsystem of AGORA2 Lachnospiraceae nov ERR2230144, a genome-scale metabolic model of Lachnospiraceae nov ERR2230144, version 2.01. It holds 42 reactions and 31 genes.
Reactions are grouped by the subsystem they have in other AGORA2 strains.

- AMP + ATP <-> 2 ADP in the cytoplasm. Adenylate Kinase (EC 2.7.4.3), encoded by ERR2230144.contigs.RAST.CDS.1876.
- ADPribose + Water -> AMP + 2 proton + alpha-D-Ribose 5-phosphate in the cytoplasm. ADPribose Diphosphatase (EC 3.6.1.13), encoded by ERR2230144.contigs.RAST.CDS.2178 or ERR2230144.contigs.RAST.CDS.1553.
- L-aspartate + GTP + IMP -> N6-(1,2-Dicarboxyethyl)-AMP + GDP + 2 proton + hydrogenphosphate in the cytoplasm. Adenylosuccinate Synthase (EC 6.3.4.4), encoded by ERR2230144.contigs.RAST.CDS.2899.
- Water + adenosine 3,5-bismonophosphate(4-) -> AMP + hydrogenphosphate in the cytoplasm. 3, 5-Bisphosphate Nucleotidase (EC 3.1.3.7, 3.1.3.97), no gene assigned.
- ATP + Cytidine -> ADP + CMP + proton in the cytoplasm. ATPcytidine 5-Phosphotransferase (EC 2.7.1.213, 2.7.1.48), encoded by ERR2230144.contigs.RAST.CDS.3654 or ERR2230144.contigs.RAST.CDS.3320.
- Cytidine + GTP -> CMP + GDP + proton in the cytoplasm. cytidine kinase (GTP) (EC 2.7.1.213, 2.7.1.48), encoded by ERR2230144.contigs.RAST.CDS.3654 or ERR2230144.contigs.RAST.CDS.3320.
- Cytidine + ITP(3-) -> CMP + proton + IDP(3-) in the cytoplasm. ITPcytidine 5-phosphotransferase (EC 2.7.4.14), encoded by ERR2230144.contigs.RAST.CDS.2938 or ERR2230144.contigs.RAST.CDS.3885 or ERR2230144.contigs.RAST.CDS.1031 or ERR2230144.contigs.RAST.CDS.1242 or ERR2230144.contigs.RAST.CDS.3267 or ERR2230144.contigs.RAST.CDS.572.
- ATP + CMP <-> ADP + CDP in the cytoplasm. Cytidylate Kinase (CMP) (EC 2.7.4.14, 2.7.4.25), encoded by ERR2230144.contigs.RAST.CDS.1242 or ERR2230144.contigs.RAST.CDS.1031 or ERR2230144.contigs.RAST.CDS.3885 or ERR2230144.contigs.RAST.CDS.2938 or ERR2230144.contigs.RAST.CDS.572 or ERR2230144.contigs.RAST.CDS.3267.
- ATP + CDP <-> ADP + CTP in the cytoplasm. Nucleoside-Diphosphate Kinase (ATP:CDP) (EC 2.7.4.6), no gene assigned.
- CTP + Reduced thioredoxin -> dCTP + Water + Oxidized thioredoxin in the cytoplasm. ribonucleoside-triphosphate reductase (CTP) (EC 1.17.4.2), encoded by ERR2230144.contigs.RAST.CDS.1733 or ERR2230144.contigs.RAST.CDS.555.
- CDP + Reduced thioredoxin -> dCDP + Water + Oxidized thioredoxin in the cytoplasm. Ribonucleoside-Diphosphate Reductase (CDP) (EC 1.17.4.1), encoded by ERR2230144.contigs.RAST.CDS.310 or ERR2230144.contigs.RAST.CDS.309.
- ATP + dCMP <-> ADP + dCDP in the cytoplasm. Cytidylate Kinase (dCMP) (EC 2.7.4.13, 2.7.4.14, 2.7.4.25), encoded by ERR2230144.contigs.RAST.CDS.572 or ERR2230144.contigs.RAST.CDS.3267 or ERR2230144.contigs.RAST.CDS.1242 or ERR2230144.contigs.RAST.CDS.3885 or ERR2230144.contigs.RAST.CDS.1031 or ERR2230144.contigs.RAST.CDS.2938.
- 2-deoxyadenosine + Water + proton -> Deoxyinosine + Ammonium in the cytoplasm. Deoxyadenosine Deaminase (EC 3.5.4.4), encoded by ERR2230144.contigs.RAST.CDS.2573.
- ATP + dGMP <-> ADP + dGDP in the cytoplasm. Deoxyguanylate Kinase (dGMP:ATP) (EC 2.7.4.12, 2.7.4.13, 2.7.4.8), encoded by ERR2230144.contigs.RAST.CDS.1804 or ERR2230144.contigs.RAST.CDS.2311.
- ATP + dTMP -> ADP + dTDP in the cytoplasm. DTMP Kinase (EC 2.7.4.12, 2.7.4.13, 2.7.4.9), no gene assigned.
- ATP + dTDP <-> ADP + dTTP in the cytoplasm. Nucleoside-Diphosphate Kinase (ATP:dTDP) (EC 2.7.4.6), no gene assigned.
- Deoxyuridine + hydrogenphosphate <-> 2-Deoxy-D-ribose 1-phosphate + uracil in the cytoplasm. Deoxyuridine Phosphorylase (EC 2.4.2.1, 2.4.2.2, 2.4.2.3, 2.4.2.4), encoded by ERR2230144.contigs.RAST.CDS.2336 or ERR2230144.contigs.RAST.CDS.3760 or ERR2230144.contigs.RAST.CDS.1333.
- Guanosine + Water -> Guanine + D-ribose in the cytoplasm. Guanosine ribohydrolase (EC 3.2.2.1), encoded by ERR2230144.contigs.RAST.CDS.3304 or ERR2230144.contigs.RAST.CDS.3298.
- Water + IMP + Nicotinamide adenine dinucleotide -> proton + Nicotinamide adenine dinucleotide - reduced + Xanthosine 5-phosphate in the cytoplasm. IMP Dehydrogenase (EC 1.1.1.205), encoded by ERR2230144.contigs.RAST.CDS.1463 or ERR2230144.contigs.RAST.CDS.3877.
- ATP + L-glutamine + Water + Xanthosine 5-phosphate -> AMP + L-glutamate + GMP + 2 proton + Diphosphate in the cytoplasm. GMP Synthase (EC 6.3.5.2), encoded by ERR2230144.contigs.RAST.CDS.2747.
- ATP + GMP <-> ADP + GDP in the cytoplasm. Guanylate Kinase (GMP:ATP) (EC 2.7.4.8), encoded by ERR2230144.contigs.RAST.CDS.1804 or ERR2230144.contigs.RAST.CDS.2311.
- dATP + GMP <-> dADP + GDP in the cytoplasm. guanylate kinase (GMPdATP) (EC 2.7.4.8), encoded by ERR2230144.contigs.RAST.CDS.1804 or ERR2230144.contigs.RAST.CDS.2311.
- ATP + dAMP(2-) <-> ADP + dADP in the cytoplasm. ATP:AMP Phosphotransferase Ec:2.7.4.11, encoded by ERR2230144.contigs.RAST.CDS.1876.
- Water + Inosine -> Hypoxanthine + D-ribose in the cytoplasm. Inosine hydrolase (EC 3.2.2.8), encoded by ERR2230144.contigs.RAST.CDS.3298 or ERR2230144.contigs.RAST.CDS.3304.
- Water + Hypoxanthine + Nicotinamide adenine dinucleotide -> proton + Nicotinamide adenine dinucleotide - reduced + Xanthine in the cytoplasm. hypoxanthine dehydrogenase (EC 1.17.1.4), encoded by ERR2230144.contigs.RAST.CDS.3644.
- hydrogenphosphate + xanthosine <-> alpha-D-Ribose 1-phosphate + Xanthine in the cytoplasm. Purine-Nucleoside Phosphorylase (Xanthosine) (EC 2.4.2.-, 2.4.2.1), encoded by ERR2230144.contigs.RAST.CDS.1333 or ERR2230144.contigs.RAST.CDS.2336 or ERR2230144.contigs.RAST.CDS.3760.
- Adenosine + hydrogenphosphate <-> Adenine + alpha-D-Ribose 1-phosphate in the cytoplasm. Purine-Nucleoside Phosphorylase (Adenosine) (EC 2.4.2.1), encoded by ERR2230144.contigs.RAST.CDS.1333 or ERR2230144.contigs.RAST.CDS.3760 or ERR2230144.contigs.RAST.CDS.2336.
- Adenine + Water + proton -> Hypoxanthine + Ammonium in the cytoplasm. adenine deaminase (EC 3.5.4.2), encoded by ERR2230144.contigs.RAST.CDS.3385.
- ATP + GDP <-> ADP + GTP in the cytoplasm. Nucleoside-Diphosphate Kinase (ATP:GDP) (EC 2.7.4.6), no gene assigned.
- ATP + UDP <-> ADP + UTP in the cytoplasm. Nucleoside-Diphosphate Kinase (ATP:UDP) (EC 2.7.4.6), no gene assigned.
- ATP + Ammonium + UTP -> ADP + CTP + 2 proton + hydrogenphosphate in the cytoplasm. CTP Synthase (NH3) (EC 6.3.4.2), encoded by ERR2230144.contigs.RAST.CDS.1004.
- Cytidine + UTP -> CMP + proton + UDP in the cytoplasm. UTPcytidine 5-phosphotransferase (EC 2.7.1.48), encoded by ERR2230144.contigs.RAST.CDS.3654 or ERR2230144.contigs.RAST.CDS.3320.
- Reduced thioredoxin + UTP -> dUTP + Water + Oxidized thioredoxin in the cytoplasm. ribonucleoside-triphosphate reductase (UTP) (EC 1.17.4.2), encoded by ERR2230144.contigs.RAST.CDS.1733 or ERR2230144.contigs.RAST.CDS.555.
- ADP + Reduced thioredoxin -> dADP + Water + Oxidized thioredoxin in the cytoplasm. Ribonucleoside-Diphosphate Reductase (ADP) (EC 1.17.4.1), encoded by ERR2230144.contigs.RAST.CDS.310 or ERR2230144.contigs.RAST.CDS.309.
- GDP + Reduced thioredoxin -> dGDP + Water + Oxidized thioredoxin in the cytoplasm. Ribonucleoside-Diphosphate Reductase (GDP) (EC 1.17.4.1), encoded by ERR2230144.contigs.RAST.CDS.310 or ERR2230144.contigs.RAST.CDS.309.
- Reduced thioredoxin + UDP -> dUDP + Water + Oxidized thioredoxin in the cytoplasm. Ribonucleoside-Diphosphate Reductase (UDP) (EC 1.17.4.1), encoded by ERR2230144.contigs.RAST.CDS.310 or ERR2230144.contigs.RAST.CDS.309.
- ATP + Reduced thioredoxin -> dATP + Water + Oxidized thioredoxin in the cytoplasm. ribonucleoside-triphosphate reductase (ATP) (EC 1.17.4.2), encoded by ERR2230144.contigs.RAST.CDS.1733 or ERR2230144.contigs.RAST.CDS.555.
- GTP + Reduced thioredoxin -> dGTP + Water + Oxidized thioredoxin in the cytoplasm. ribonucleoside-triphosphate reductase (GTP) (EC 1.17.4.2), encoded by ERR2230144.contigs.RAST.CDS.1733 or ERR2230144.contigs.RAST.CDS.555.
- dGTP + Water -> Deoxyguanosine + triphosphate(5-) in the cytoplasm. Nucleoside triphosphate tripolyhydrolase (EC 3.1.5.1), encoded by ERR2230144.contigs.RAST.CDS.3314.
- AMP + triphosphate(5-) <-> ADP + Diphosphate in the cytoplasm. adenylate kinase (Inorganic triphosphate) (EC 2.7.4.3), encoded by ERR2230144.contigs.RAST.CDS.1876.
- ATP + UMP <-> ADP + UDP in the cytoplasm. UMP Kinase (EC 2.7.4.14, 2.7.4.22, 2.7.4.4), no gene assigned.
- Water + xanthosine -> D-ribose + Xanthine in the cytoplasm. Xanthosine hydrolase (EC 3.2.2.8), encoded by ERR2230144.contigs.RAST.CDS.3298 or ERR2230144.contigs.RAST.CDS.3304.